Peptidoglycan biosynthesis in Paraburkholderia ultramafica

Class: Cell wall biogenesis. Proteins placed by automatic annotation (unreviewed entries).

Member: D-alanine--D-alanine ligase (EC 6.3.2.4). Genes: ddl (LMG28614_01576, A0A6S7B0G1)
  2 D-alanine + ATP = D-alanyl-D-alanine + ADP + phosphate + H(+) [RHEA:11224]
Member: UDP-N-acetylmuramate dehydrogenase (EC 1.3.1.98). Genes: murB (LMG28614_05119, A0A6S7CXE2)
  UDP-N-acetyl-alpha-D-muramate + NADP(+) = UDP-N-acetyl-3-O-(1-carboxyvinyl)-alpha-D-glucosamine + NADPH + H(+) [RHEA:12248]
Member: glutamate racemase (EC 5.1.1.3). Genes: murI_2 (LMG28614_05169, A0A6S7C3A2)
  L-glutamate = D-glutamate [RHEA:12813]
Member: UDP-N-acetylmuramoyl-L-alanine--D-glutamate ligase (EC 6.3.2.9). Genes: murD (LMG28614_01572, A0A6S7BB02)
  UDP-N-acetyl-alpha-D-muramoyl-L-alanine + D-glutamate + ATP = UDP-N-acetyl-alpha-D-muramoyl-L-alanyl-D-glutamate + ADP + phosphate + H(+) [RHEA:16429]
Member: UDP-N-acetylglucosamine 1-carboxyvinyltransferase (EC 2.5.1.7). Genes: murA (LMG28614_04009, A0A6S7BCF4)
  phosphoenolpyruvate + UDP-N-acetyl-alpha-D-glucosamine = UDP-N-acetyl-3-O-(1-carboxyvinyl)-alpha-D-glucosamine + phosphate [RHEA:18681]
Member: UDP-N-acetylmuramate--L-alanine ligase (EC 6.3.2.8). Genes: murC (LMG28614_01575, A0A6S7C7T1)
  UDP-N-acetyl-alpha-D-muramate + L-alanine + ATP = UDP-N-acetyl-alpha-D-muramoyl-L-alanine + ADP + phosphate + H(+) [RHEA:23372]
Member: UDP-N-acetylmuramoyl-L-alanyl-D-glutamate--2,6-diaminopimelate ligase (EC 6.3.2.13). Genes: murE (LMG28614_01569, A0A6S7B8R0)
  UDP-N-acetyl-alpha-D-muramoyl-L-alanyl-D-glutamate + meso-2,6-diaminopimelate + ATP = UDP-N-acetyl-alpha-D-muramoyl-L-alanyl-gamma-D-glutamyl-meso-2,6-diaminopimelate + ADP + phosphate + H(+) [RHEA:23676]
Member: peptidoglycan glycosyltransferase (EC 2.4.99.28). Genes: mrcA_1 (LMG28614_01366, A0A6S7AYX0), mtgA_2 (LMG28614_01627, A0A6S7B0Q8), mrdB (LMG28614_02147, A0A6S7B286), mtgA_1 (LMG28614_00960, A0A6S7B424), LMG28614_03412 (A0A6S7B8Y9), mrcA_2 (LMG28614_03970, A0A6S7BTV5), ftsW (LMG28614_01573, A0A6S7CLQ8)
  [GlcNAc-(1->4)-Mur2Ac(oyl-L-Ala-gamma-D-Glu-L-Lys-D-Ala-D-Ala)](n)-di-trans,octa-cis-undecaprenyl diphosphate + beta-D-GlcNAc-(1->4)-Mur2Ac(oyl-L-Ala-gamma-D-Glu-L-Lys-D-Ala-D-Ala)-di-trans,octa-cis-undecaprenyl diphosphate = [GlcNAc-(1->4)-Mur2Ac(oyl-L-Ala-gamma-D-Glu-L-Lys-D-Ala-D-Ala)](n+1)-di-trans,octa-cis-undecaprenyl diphosphate + di-trans,octa-cis-undecaprenyl diphosphate + H(+) [RHEA:23708]
Member: UDP-N-acetylmuramoyl-tripeptide--D-alanyl-D-alanine ligase (EC 6.3.2.10). Genes: murF (LMG28614_01570, A0A6S7B254)
  D-alanyl-D-alanine + UDP-N-acetyl-alpha-D-muramoyl-L-alanyl-gamma-D-glutamyl-meso-2,6-diaminopimelate + ATP = UDP-N-acetyl-alpha-D-muramoyl-L-alanyl-gamma-D-glutamyl-meso-2,6-diaminopimeloyl-D-alanyl-D-alanine + ADP + phosphate + H(+) [RHEA:28374]
Member: phospho-N-acetylmuramoyl-pentapeptide-transferase (EC 2.7.8.13). Genes: mraY (LMG28614_01571, A0A6S7B8T9)
  UDP-N-acetyl-alpha-D-muramoyl-L-alanyl-gamma-D-glutamyl-meso-2,6-diaminopimeloyl-D-alanyl-D-alanine + di-trans,octa-cis-undecaprenyl phosphate = di-trans,octa-cis-undecaprenyl diphospho-N-acetyl-alpha-D-muramoyl-L-alanyl-D-glutamyl-meso-2,6-diaminopimeloyl-D-alanyl-D-alanine + UMP [RHEA:28386]
Member: undecaprenyldiphospho-muramoylpentapeptide beta-N-acetylglucosaminyltransferase (EC 2.4.1.227). Genes: murG (LMG28614_01574, A0A6S7AZP9)
  di-trans,octa-cis-undecaprenyl diphospho-N-acetyl-alpha-D-muramoyl-L-alanyl-D-glutamyl-meso-2,6-diaminopimeloyl-D-alanyl-D-alanine + UDP-N-acetyl-alpha-D-glucosamine = di-trans,octa-cis-undecaprenyl diphospho-[N-acetyl-alpha-D-glucosaminyl-(1->4)]-N-acetyl-alpha-D-muramoyl-L-alanyl-D-glutamyl-meso-2,6-diaminopimeloyl-D-alanyl-D-alanine + UDP + H(+) [RHEA:31227]
Other members. Genes: penA_1 (LMG28614_00339, A0A6S7AYQ0), penA_2 (LMG28614_01568, A0A6S7AZF5), mrdA (LMG28614_02148, A0A6S7CBB0), murJ (LMG28614_05114, A0A6S7CXD1), dacC (LMG28614_03246, A0A6S7CYD4), dacA (LMG28614_04393, A0A6S7D5I0)
